# Homologous recombination - Exiguobacterium antarcticum
KEGG pathway ean03440
Organism: Exiguobacterium antarcticum (Prokaryotes > Bacteria > Bacilli > Exiguobacterium)
Projected from a reference pathway through KEGG orthologs, so not all of it need apply to this organism.
Class: Genetic Information Processing > Replication and repair

Genes
- recJ (Eab7_1938): Single-stranded-DNA-specific exonuclease recJ [K07462; EC 3.1.-.-]
- Eab7_2841: Single-stranded DNA-binding protein [K03111]
- recF (Eab7_0004): DNA replication and repair protein recF [K03629]
- recO (Eab7_0798): DNA repair protein RecO [K03584]
- recR (Eab7_0021): Recombination protein recR [K06187]
- Eab7_0998: recA protein [K03553]
- polA (Eab7_2048): DNA polymerase I [K02335; EC 2.7.7.7]
- ruvA (Eab7_1945): Holliday junction ATP-dependent DNA helicase RuvA [K03550]
- ruvB (Eab7_1944): Holliday junction ATP-dependent DNA helicase RuvB [K03551; EC 5.6.2.4]
- recG (Eab7_1763): ATP-dependent DNA helicase recG [K03655; EC 5.6.2.4]
- Eab7_1922: Hypothetical protein [K03581; EC 3.1.11.5]
- dnaE (Eab7_2062): DNA polymerase III subunit alpha [K02337; EC 2.7.7.7]
- polC (Eab7_1693): DNA polymerase III polC-type [K03763; EC 2.7.7.7]
- dnaN (Eab7_0002): DNA polymerase III subunit beta [K02338; EC 2.7.7.7]
- dnaX (Eab7_0019): DNA polymerase III subunit gamma/tau [K02343; EC 2.7.7.7]
- Eab7_0746: DNA polymerase III, delta subunit [K02340; EC 2.7.7.7]
- holB (Eab7_0027): DNA polymerase III subunit delta` [K02341; EC 2.7.7.7]
- Eab7_2657: Exonuclease RNase T and DNA polymerase III [K02342; EC 2.7.7.7]
- priA (Eab7_1777): Primosomal protein N` [K04066; EC 5.6.2.4]
